Organism: Durio zibethinus
Source: MapMan bin assignment (PLAZA 5.0)

Genes assigned to this bin (3):
- Duzib147G0385
- Duzib187G0657
- Duzib264G0993

MapMan bin: Cell wall organisation > cell wall proteins > hydroxyproline-rich glycoprotein activities > arabinogalactan-protein activities > lysine-rich arabinogalactan protein
Identifier: 21.4.1.1.2
Parent bin: Cell wall organisation > cell wall proteins > hydroxyproline-rich glycoprotein activities > arabinogalactan-protein activities
